Organism: Ganoderma sinense ZZ0214-1. Proteins placed by automatic annotation (unreviewed entries).

Sub-pathway: (S)-allantoin from urate
Step 1 of 3: factor independent urate hydroxylase (EC 1.7.3.3). Genes: GSI_05383 (A0A2G8SFY9)
  urate + O2 + H2O = 5-hydroxyisourate + H2O2 [RHEA:21368]

Pathway: urate degradation (purine metabolism) in Ganoderma sinense ZZ0214-1.
